Riboflavin metabolism - Thermomonas brevis
KEGG pathway tbv00740
Organism: Thermomonas brevis (Prokaryotes > Bacteria > other Gammaproteobacteria > Thermomonas)
Genes are placed on KEGG's reference pathway by orthology. The organism may not use every step.
Class: Metabolism > Metabolism of cofactors and vitamins

Riboflavin biosynthesis, plants and bacteria, GTP => riboflavin/FMN/FAD (module M00125, partly present):
1. GTP => 2,5-Diamino-6-(5-phospho-D-ribosylamino)pyrimidin-4(3H)-one. GTP + 4 H2O <=> Formate + 2,5-Diamino-6-(5-phospho-D-ribosylamino)pyrimidin-4(3H)-one + 2 Orthophosphate (R00425, EC 3.5.4.25). Catalysed by 3,4-dihydroxy 2-butanone 4-phosphate synthase / GTP cyclohydrolase II: ribB (H9L17_10590).
2. 2,5-Diamino-6-(5-phospho-D-ribosylamino)pyrimidin-4(3H)-one => 5-Amino-6-(5'-phosphoribosylamino)uracil. Reaction R03459. No gene is listed for this step.
3. 5-Amino-6-(5'-phosphoribosylamino)uracil => 5-Amino-6-(5'-phospho-D-ribitylamino)uracil. Reaction R03458. No gene is listed for this step.
4. 5-Amino-6-(5'-phospho-D-ribitylamino)uracil => 5-Amino-6-(1-D-ribitylamino)uracil. 5-Amino-6-(5'-phospho-D-ribitylamino)uracil + H2O <=> 5-Amino-6-(1-D-ribitylamino)uracil + Orthophosphate (R07280, EC 3.1.3.104). Catalysed by FMN hydrolase / 5-amino-6-(5-phospho-D-ribitylamino)uracil phosphatase: H9L17_09470.
5. New starting compound: D-Ribulose 5-phosphate => L-3,4-Dihydroxybutan-2-one 4-phosphate. D-Ribulose 5-phosphate <=> L-3,4-Dihydroxybutan-2-one 4-phosphate + Formate (R07281, EC 4.1.99.12). Catalysed by 3,4-dihydroxy 2-butanone 4-phosphate synthase / GTP cyclohydrolase II: ribB.
6. 5-Amino-6-(1-D-ribitylamino)uracil + L-3,4-Dihydroxybutan-2-one 4-phosphate => 6,7-Dimethyl-8-(D-ribityl)lumazine. 5-Amino-6-(1-D-ribitylamino)uracil + L-3,4-Dihydroxybutan-2-one 4-phosphate <=> 6,7-Dimethyl-8-(D-ribityl)lumazine + 2 H2O + Orthophosphate (R04457, EC 2.5.1.78). Catalysed by 6,7-dimethyl-8-ribityllumazine synthase: H9L17_10595.
7. 6,7-Dimethyl-8-(D-ribityl)lumazine => Riboflavin. 2 6,7-Dimethyl-8-(D-ribityl)lumazine <=> Riboflavin + 5-Amino-6-(1-D-ribitylamino)uracil (R00066, EC 2.5.1.9). Catalysed by riboflavin synthase: H9L17_10585.
8. Riboflavin => FMN. ATP + Riboflavin <=> ADP + FMN (R00549, EC 2.7.1.26). Catalysed by riboflavin kinase / FMN adenylyltransferase: H9L17_13885.
9. FMN => FAD. ATP + FMN <=> Diphosphate + FAD (R00161, EC 2.7.7.2). Catalysed by riboflavin kinase / FMN adenylyltransferase: H9L17_13885.

Further reactions:
FMN => Riboflavin. FMN + H2O <=> Riboflavin + Orthophosphate (R00548, EC 3.1.3.102). Catalysed by FMN hydrolase / 5-amino-6-(5-phospho-D-ribitylamino)uracil phosphatase: H9L17_09470.
Dimethylallyl diphosphate => Dimethylallyl phosphate. Dimethylallyl diphosphate + H2O <=> Dimethylallyl phosphate + Orthophosphate (R12896, EC 3.6.1.-). Catalysed by ADP-ribose diphosphatase: H9L17_11840.
